L-alanine degradation via dehydrogenase pathway in Jiangella rhizosphaerae

Class: Amino-acid degradation. Proteins placed by automatic annotation (unreviewed entries).

Sub-pathway: NH(3) and pyruvate from L-alanine
Step 1 of 1: alanine dehydrogenase (EC 1.4.1.1). Genes: ald (DY240_29295, A0A418KGV6)
  L-alanine + NAD(+) + H2O = pyruvate + NH4(+) + NADH + H(+) [RHEA:18405]
